One subsystem of AGORA2 Lactobacillus intestinalis ERR2221123, a genome-scale metabolic model of Lactobacillus intestinalis ERR2221123, version 2.01: 5 reactions and 5 genes.
Reactions are grouped by the subsystem they have in other AGORA2 strains.

1. Hydroxymethylglutaryl CoA synthase, EC 2.3.3.10
   CoA + H+ + Hydroxymethylglutaryl-CoA <=> Acetoacetyl-CoA + Acetyl-CoA + H2O  (cytoplasm)
   Genes: ERR2221123.contigs.RAST.CDS.665

2. Mevalonate Kinase (ATP) Cytosol
   ATP + (R)-mevalonate => (R)-5-phosphonatomevalonate(3-) + ADP + H+  (cytoplasm)
   Genes: ERR2221123.contigs.RAST.CDS.1751

3. Phosphomevalonate Kinase, Cytosol
   (R)-5-phosphonatomevalonate(3-) + ATP => (R)-5-Diphosphomevalonate + ADP  (cytoplasm)
   Genes: ERR2221123.contigs.RAST.CDS.1749

4. Diphosphomevalonate Decarboxylase, Cytosol
   (R)-5-Diphosphomevalonate + ATP => ADP + CO2 + Isopentenyl diphosphate + phosphate  (cytoplasm)
   Genes: ERR2221123.contigs.RAST.CDS.1750

5. Isopentenyl-Diphosphate D-Isomerase, EC 5.3.3.2
   Isopentenyl diphosphate <=> Dimethylallyl diphosphate  (cytoplasm)
   Genes: ERR2221123.contigs.RAST.CDS.1748

Genes: ERR2221123.contigs.RAST.CDS.1750, ERR2221123.contigs.RAST.CDS.665, ERR2221123.contigs.RAST.CDS.1748, ERR2221123.contigs.RAST.CDS.1751, ERR2221123.contigs.RAST.CDS.1749

Subsystem: Squalene and cholesterol synthesis